Predicted complex NXPH1-RAD51B-RAD51C-RAD51D and others
Organism: Homo sapiens
Complex Portal accession: CPX-24067

Components:
RAD51B (DNA repair protein RAD51 homolog 2, UniProt O15315)
RAD51C (DNA repair protein RAD51 homolog 3, UniProt O43502)
XRCC2 (DNA repair protein XRCC2, UniProt O43543)
RAD51D (DNA repair protein RAD51 homolog 4, UniProt O75771)
NXPH1 (Neurexophilin-1, UniProt P58417)

hu.MAP: huMAP3_07905.1
Evidence: machine learning method evidence used in automatic assertion (ECO:0008004)